# Nutrient uptake > metal homeostasis > iron > long-distance iron transport > ferric cation chelator protein (FPN)

Organism: Miscanthus sinensis
Source: MapMan bin assignment (PLAZA 5.0)

Genes assigned to this bin (2):
- Misin19G160200
- Misin18G166000

Identifier: 25.4.2.5.2
Parent bin: Nutrient uptake > metal homeostasis > iron > long-distance iron transport
